A KEGG organism pathway
Organism: Chryseobacterium sp. StRB126 (Prokaryotes > Bacteria > Bacteroidota > Chryseobacterium)
Projected from a reference pathway through KEGG orthologs, so not all of it need apply to this organism.

Reaction sequence 1 (genes listed for only part of it)
(1) D-Glucose 1-phosphate => UDP-glucose. Reaction R00289. No gene is listed for this step.
(2) UDP-glucose => Amylose. Reaction R00292. No gene is listed for this step.
(3) From the substrate of step 1: D-Glucose 1-phosphate => ADP-glucose. ATP + D-Glucose 1-phosphate <=> Diphosphate + ADP-glucose (R00948, EC 2.7.7.27). Catalysed by glucose-1-phosphate adenylyltransferase: glgC (CHSO_2847).
(4) ADP-glucose => Amylose. ADP-glucose + Amylose <=> ADP + Amylose (R02421, EC 2.4.1.21). Catalysed by starch synthase: CHSO_1008, glgA (CHSO_2849).
(5) Amylose <=> Starch (R02110, EC 2.4.1.18). Catalysed by 1,4-alpha-glucan branching enzyme: glgB (CHSO_2850).

Reaction sequence 2
(1) Starch => D-Glucose 1-phosphate. Starch + Orthophosphate <=> Amylose + D-Glucose 1-phosphate (R02111, EC 2.4.1.1). Catalysed by glycogen phosphorylase: glgP (CHSO_0998); 4-alpha-glucanotransferase: malQ (CHSO_0692).
(2) D-Glucose 1-phosphate <=> D-Glucose 6-phosphate (R08639, EC 5.4.2.2). Catalysed by phosphoglucomutase: CHSO_2743.

Further reactions
D-Glucose => D-Glucose 6-phosphate. ATP + D-Glucose <=> ADP + D-Glucose 6-phosphate (R00299, EC 2.7.1.2). Catalysed by glucokinase: glk (CHSO_1497); glucokinase: CHSO_0653.
alpha,alpha-Trehalose => D-Glucose. alpha,alpha-Trehalose + H2O <=> 2 D-Glucose (R00010, EC 3.2.1.28). Catalysed by alpha,alpha-trehalase: treA (CHSO_4203).
D-Glucose 6-phosphate <=> D-Fructose 6-phosphate (R00771, EC 5.3.1.9). Catalysed by glucose-6-phosphate isomerase: CHSO_4753.
Cellobiose => D-Glucose. Cellobiose + H2O <=> 2 D-Glucose (R00306, EC 3.2.1.21). Catalysed by beta-glucosidase: CHSO_2276, CHSO_3177, bgxA (CHSO_3263), CHSO_3266, CHSO_3296, CHSO_3574.
Cellulose => Cellodextrin. Cellulose + H2O <=> Cellulose + Cellodextrin (R11307, EC 3.2.1.4). Catalysed by endoglucanase: cel5G (CHSO_3141), CHSO_3289.
Cellodextrin => Cellobiose + D-Glucose. Cellodextrin + (n-2) H2O <=> (n-2) D-Glucose + Cellobiose (R02887, EC 3.2.1.21). Catalysed by beta-glucosidase: CHSO_2276, CHSO_3177, bgxA, CHSO_3266, CHSO_3296, CHSO_3574.
Cellodextrin <=> Cellobiose (R11308, EC 3.2.1.4). Catalysed by endoglucanase: cel5G, CHSO_3289.
Starch => D-Glucose. Starch + H2O <=> D-Glucose + Starch (R01790, EC 3.2.1.3). Catalysed by glucan 1,4-alpha-glucosidase: CHSO_1790.
Maltose => D-Glucose + Amylose. Amylose + n D-Glucose <=> n Maltose (R05196, EC 2.4.1.25). Catalysed by 4-alpha-glucanotransferase: malQ.
Dextrin => D-Glucose. Dextrin + H2O <=> D-Glucose + Dextrin (R01791, EC 3.2.1.3). Catalysed by glucan 1,4-alpha-glucosidase: CHSO_1790.
Sucrose => D-Glucose + D-Fructose. Sucrose + H2O <=> D-Fructose + D-Glucose (R00801, EC 3.2.1.26). Catalysed by beta-fructofuranosidase: CHSO_3350.
D-Fructose => D-Fructose 6-phosphate. ATP + D-Fructose <=> ADP + D-Fructose 6-phosphate (R00760, EC 2.7.1.4). Catalysed by fructokinase: CHSO_3349.
Sucrose 6-phosphate => D-Fructose + D-Glucose 6-phosphate. Sucrose 6-phosphate + H2O <=> D-Fructose + D-Glucose 6-phosphate (R03921, EC 3.2.1.26). Catalysed by beta-fructofuranosidase: CHSO_3350.
beta-D-Glucoside => D-Glucose. beta-D-Glucoside + H2O <=> D-Glucose + ROH (R03527, EC 3.2.1.21). Catalysed by beta-glucosidase: CHSO_2276, CHSO_3177, bgxA, CHSO_3266, CHSO_3296, CHSO_3574.

Name of this pathway: Starch and sucrose metabolism - Chryseobacterium sp. StRB126
KEGG pathway chz00500
Class: Metabolism > Carbohydrate metabolism

Modules complete in this genome
Glycogen biosynthesis, glucose-1P => glycogen/starch (M00854)
